A KEGG organism pathway
Organism: Punctularia strigosozonata (Eukaryotes > Fungi > Basidiomycetes > Agaricomycetes)
Projected from a reference pathway through KEGG orthologs, so not all of it need apply to this organism.

[Genes]
  PUNSTDRAFT_99965: hypothetical protein [K03115]
  PUNSTDRAFT_77154: casein kinase subunit II beta [K03115]
  PUNSTDRAFT_94817: Pkinase-domain-containing protein [K03097; EC 2.7.11.1]
  PUNSTDRAFT_91648: Pkinase-domain-containing protein [K03097; EC 2.7.11.1]
  PUNSTDRAFT_107064: Pkinase-domain-containing protein [K03097; EC 2.7.11.1]
  PUNSTDRAFT_61020: Nrap protein [K14544]
  PUNSTDRAFT_65396: hypothetical protein [K14545]
  PUNSTDRAFT_129079: WD40 repeat-like protein [K14546]
  PUNSTDRAFT_94735: WD40 repeat-like protein [K14548]
  PUNSTDRAFT_64663: Trp-Asp repeats-containing protein [K14549]
  PUNSTDRAFT_137420: hypothetical protein [K14550]
  PUNSTDRAFT_95395: WD40 repeat-like protein [K14552]
  PUNSTDRAFT_71713: Utp21-domain-containing protein [K14554]
  PUNSTDRAFT_140326: U3 small nucleolar RNA-associated protein [K14555]
  PUNSTDRAFT_64945: WD-repeat-containing protein [K14556]
  PUNSTDRAFT_134753: WD repeat protein [K14558]
  PUNSTDRAFT_59169: Mpp10 protein [K14559]
  PUNSTDRAFT_99560: alpha-L RNA-binding motif-containing protein [K14560]
  PUNSTDRAFT_65645: Brix-domain-containing protein [K14561]
  PUNSTDRAFT_104450: Fibrillarin [K14563; EC 2.1.1.-]
  PUNSTDRAFT_111002: Nop domain-containing protein [K14564]
  PUNSTDRAFT_84189: Nop-domain-containing protein [K14565]
  PUNSTDRAFT_121740: snRNP and snoRNP protein Snu13 [K12845]
  PUNSTDRAFT_95789: putative rRNA pseudouridine synthase [K11131; EC 5.4.99.-]
  PUNSTDRAFT_51230: L30e-like protein [K11129]
  PUNSTDRAFT_120928: Gar1-domain-containing protein [K11128]
  PUNSTDRAFT_105901: Fcf1-domain-containing protein [K14566]
  PUNSTDRAFT_110433: Utp14-domain-containing protein [K14567]
  PUNSTDRAFT_85436: ribonuclease III [K03685; EC 3.1.26.3]
  PUNSTDRAFT_76504: Nep1-domain-containing protein [K14568; EC 2.1.1.260]
  PUNSTDRAFT_97034: GTP binding protein [K14569]
  PUNSTDRAFT_98002: DUF699-domain-containing protein [K14521; EC 2.3.1.-]
  PUNSTDRAFT_89393: 18S rRNA biogenesis protein [K11108]
  PUNSTDRAFT_82151: POP1-domain-containing protein [K01164; EC 3.1.26.5]
  PUNSTDRAFT_95379: hypothetical protein [K14522; EC 3.1.26.5]
  PUNSTDRAFT_99922: RNase P/MRP p29 subunit [K03538; EC 3.1.26.5]
  PUNSTDRAFT_108833: hypothetical protein [K03537; EC 3.1.26.5]
  PUNSTDRAFT_91715: PHP domain-like protein [K03539; EC 3.1.26.5]
  PUNSTDRAFT_77335: hypothetical protein [K14530; EC 3.1.26.5]
  PUNSTDRAFT_64972: hypothetical protein [K14570; EC 3.1.-.-]
  PUNSTDRAFT_71731: ribonuclease H [K14570; EC 3.1.-.-]
  PUNSTDRAFT_136572: ribonuclease H-like protein [K13288; EC 3.1.-.-]
  PUNSTDRAFT_141654: GTP binding protein 4 [K06943]
  PUNSTDRAFT_57717: NGP1NT-domain-containing protein [K14537]
  PUNSTDRAFT_99645: hypothetical protein [K14538]
  PUNSTDRAFT_146468: P-loop containing nucleoside triphosphate hydrolase protein [K14538]
  PUNSTDRAFT_146736: AAA-domain-containing protein [K14571]
  PUNSTDRAFT_42358: P-loop containing nucleoside triphosphate hydrolase protein [K14572]
  PUNSTDRAFT_146379: hypothetical protein [K14573]
  PUNSTDRAFT_132618: hypothetical protein [K11883]
  PUNSTDRAFT_58129: kinase-like protein [K14758; EC 2.7.11.1]
  PUNSTDRAFT_108219: kinase-like protein [K14758; EC 2.7.11.1]
  PUNSTDRAFT_135927: ras-domain-containing protein [K07936]
  PUNSTDRAFT_47982: hypothetical protein [K14290]
  PUNSTDRAFT_52636: NMD3-domain-containing protein [K07562]
  PUNSTDRAFT_93470: NTF2-like protein [K14284]
  PUNSTDRAFT_86489: eukaryotic translation initiation factor 6 [K03264]
  PUNSTDRAFT_48212: Shwachman-Bodian-diamond syndrome protein [K14574]
  PUNSTDRAFT_97730: P-loop containing nucleoside triphosphate hydrolase protein [K14536; EC 3.6.5.-]
  PUNSTDRAFT_80108: P-loop containing nucleoside triphosphate hydrolase protein [K14539; EC 3.6.1.-]
  PUNSTDRAFT_96932: AAA-domain-containing protein [K14575]
  PUNSTDRAFT_109692: P-loop containing nucleoside triphosphate hydrolase protein [K18532; EC 2.7.4.3]
  PUNSTDRAFT_82470: RIO1-domain-containing protein [K07178; EC 2.7.11.1]
  PUNSTDRAFT_94913: RIO1-domain-containing protein [K07179; EC 2.7.11.1]

This pathway is Ribosome biogenesis in eukaryotes - Punctularia strigosozonata.
KEGG pathway psq03008
Class: Genetic Information Processing > Translation
